Gravity sensing and statolith sedimentation

Organism: Eucalyptus grandis
Source: Plant Reactome R-EGR-9924494; GO: gravitropism (GO:0009630)

Inferred computationally, by protein orthology, from the curated rice pathway; names of forms and residue numbers follow that pathway's proteins.

Parent pathway: Root gravitropism; Shoot gravitropism: development, growth, and architecture of shoot in response to gravity

Steps (the source gives no order; links and order are inferred where one step's product is used by another):

Step 1: PIN2 [endosome] PIN2 [plasma membrane]
Equation: PIN2 (EUGRSUZ_C00078) [endosome] → EUGRSUZ_C00078 [plasma membrane]
Activated by: Homologues of VLN2 [cytosol]
Where:
  Homologues of VLN2 = any of VLN2 (EUGRSUZ_K01803), VLN2 (EUGRSUZ_K01802), VLN2 (LOC104444960), VLN2 (LOC104425468)
Next: step 2

Step 2: Auxin efflux transport (plasma membrane)
Equation: IAA(-) [cytosol] → IAA(-) [periplasmic space]
Catalyst: EUGRSUZ_C00078 [plasma membrane]
Where:
  IAA(-) = indole-3-acetate
Follows, from another pathway: Polar auxin transport

Members (5): EUGRSUZ_C00078, EUGRSUZ_K01802, EUGRSUZ_K01803, LOC104425468, LOC104444960